XMP biosynthesis via salvage pathway in Clostridium puniceum

Class: Purine metabolism. Proteins placed by automatic annotation (unreviewed entries).

Sub-pathway: XMP from xanthine
Step 1 of 1: xanthine phosphoribosyltransferase (EC 2.4.2.22). Genes: xpt (CLPUN_19980, A0A1S8TKL3)
  XMP + diphosphate = xanthine + 5-phospho-alpha-D-ribose 1-diphosphate [RHEA:10800]
